# RNA processing > RNA splicing > U1/U2/U4/U5-associated Sm accessory ribonucleoprotein complex > Sm-D1 component

Organism: Arabidopsis thaliana
Source: MapMan bin assignment (Mercator4 X4, Ensembl Plants 39)

Genes assigned to this bin (2):
- AT3G07590 (Small nuclear ribonucleoprotein family protein)
- AT4G02840 (Small nuclear ribonucleoprotein family protein)

Identifier: 16.4.2.2
Parent bin: RNA processing > RNA splicing > U1/U2/U4/U5-associated Sm accessory ribonucleoprotein complex
